MapMan bin: Phytohormone action > jasmonic acid > biosynthesis > oxophytodienoate reductase (OPR3)
Species: Brachypodium distachyon
Database: MapMan bin assignment (PLAZA 5.0)
Identifier: 11.7.1.6
Parent bin: Phytohormone action > jasmonic acid > biosynthesis

Genes assigned to this bin (1):
- LOC100823392 (12-oxophytodienoate reductase 7)
